Ptbp1
Organism: Mus musculus (translated from human by orthology)
Identifier: P17225
Protein name: Polypyrimidine tract-binding protein 1

Regulation collected from pathway and interaction resources:
1. Prkaca (cAMP-dependent protein kinase catalytic subunit alpha) inhibits Ptbp1 [HPRD, HPRD-phos, PhosphoPoint, PhosphoSite, SIGNOR, iPTMnet, phosphoELM; PMID 12851456, 18669648]
2. Casp3 (Caspase-3) activates Ptbp1 [HPRD, HPRD-phos, Wang; PMID 12004072]
3. Signalling regulators without a cited paper, each activates Ptbp1: A0A0G2JGW6, Cdk9 [PhosphoNetworks, Wang]; Casp1, Casp2, Casp4, Casp6, Casp7, Casp8, Casp9, Mapk3 [Wang]
4. Signalling regulators without a cited paper, each acts on Ptbp1: Prkx [HPRD, PhosphoSite, phosphoELM]
5. Myc (Myc proto-oncogene protein) induces transcription of Ptbp1 [ENCODE-proximal, SIGNOR, TRRUST, DoRothEA confidence D; PMID 20010808]
6. Cleavage at Asp7 by Casp3 [HPRD; PMID 12004072]
7. Phosphorylation at Ser16 by Prkaca [HPRD, KEA, PhosphoSite, SIGNOR, phosphoELM; PMID 12851456, 18669648]; Prkx [HPRD, PhosphoSite, phosphoELM]
8. Binding partners, no direction known: Fus [HPRD, SPIKE; PMID 12581738, 16713569]; Hnrnpk [Lit-BM-17, SPIKE; PMID 10772858]; Hnrnpl [HINT, HPRD, Lit-BM-17, SPIKE; PMID 10772858, 35271311, 9563502, 16713569]; Pcbp1 [HPRD, Lit-BM-17, SPIKE; PMID 16713569]; Pcbp2 [HPRD, Lit-BM-17, SPIKE; PMID 10772858, 16713569]; Ptbp1 [HINT, HPRD, Lit-BM-17; PMID 10772858, 22153504, 37564416, 9512476, 9563502, 16169070]; Qki [HINT, HPRD, IntAct, Lit-BM-17, SPIKE; PMID 34133714, 16713569, 22365833]; Rbm10 [HINT, IntAct; PMID 26871637, 34133714, 22365833]; Rbm10 [HINT, IntAct; PMID 26871637, 34133714, 22365833]; Sfpq [BioGRID, HINT, HPRD, IntAct, SPIKE; PMID 10653975, 8449401, 11514619, 15975576, 16713569]; Snrpa [HINT, HPRD, IntAct, Lit-BM-17, SPIKE; PMID 17507659, 34133714, 16189514, 22365833, 25416956, 31515488, 16713569]; Zmym2 [HPRD, SPIKE; PMID 15975576]